Lipopolysaccharide biosynthesis - Roseomonas cutis
KEGG pathway rcd00540
Organism: Roseomonas cutis (Prokaryotes > Bacteria > Alphaproteobacteria > Roseomonas)
Projected from a reference pathway through KEGG orthologs, so not all of it need apply to this organism.
Only part of this genome's gene assignments is listed here.
Class: Metabolism > Glycan biosynthesis and metabolism

Reactions
- UDP-2,3-bis(3-hydroxytetradecanoyl)glucosamine + Lipid X => Lipid A disaccharide. UDP-2,3-bis(3-hydroxytetradecanoyl)glucosamine + Lipid X <=> UDP + Lipid A disaccharide (R04606, EC 2.4.1.182). Catalysed by lipid-A-disaccharide synthase: lpxB (LPC08_15870).
- Lipid A disaccharide => 2,3,2'3'-Tetrakis(3-hydroxytetradecanoyl)-D-glucosaminyl-1,6-beta-D-glucosamine 1,4'-bisphosphate. ATP + Lipid A disaccharide <=> ADP + 2,3,2'3'-Tetrakis(3-hydroxytetradecanoyl)-D-glucosaminyl-1,6-beta-D-glucosamine 1,4'-bisphosphate (R04657, EC 2.7.1.130). Catalysed by tetraacyldisaccharide 4'-kinase: lpxK (LPC08_11705).
